Organism: Calocera viscosa TUFC12733. Proteins placed by automatic annotation (unreviewed entries).

Sub-pathway: L-alpha-aminoadipate from 2-oxoglutarate
Step 1 of 5: homocitrate synthase (EC 2.3.3.14). Genes: CALVIDRAFT_541738 (A0A167HFC2), CALVIDRAFT_541739 (A0A167HFE0)
  acetyl-CoA + 2-oxoglutarate + H2O = (2R)-homocitrate + CoA + H(+) [RHEA:12929]
Step 3 of 5: homoaconitate hydratase (EC 4.2.1.36). Genes: CALVIDRAFT_568487 (A0A167H116)
  (2R,3S)-homoisocitrate = cis-homoaconitate + H2O [RHEA:15485]

Sub-pathway: L-lysine from L-alpha-aminoadipate (fungal route)
Step 1 of 3: L-aminoadipate-semialdehyde dehydrogenase (EC 1.2.1.31); L-2-aminoadipate reductase (EC 1.2.1.95). Genes: CALVIDRAFT_478451 (A0A167P767)
  (S)-2-amino-6-oxohexanoate + NAD(+) + H2O = L-2-aminoadipate + NADH + 2 H(+) [RHEA:12308]
  (S)-2-amino-6-oxohexanoate + NADP(+) + H2O = L-2-aminoadipate + NADPH + 2 H(+) [RHEA:12304]
  (S)-2-amino-6-oxohexanoate + AMP + diphosphate + NADP(+) = L-2-aminoadipate + NADPH + ATP + H(+) [RHEA:46936]
Step 3 of 3: saccharopine dehydrogenase (NAD(+), L-lysine-forming) (EC 1.5.1.7). Genes: CALVIDRAFT_537603 (A0A167LTN7)
  L-saccharopine + NAD(+) + H2O = L-lysine + 2-oxoglutarate + NADH + H(+) [RHEA:12440]

Pathway: L-lysine biosynthesis via AAA pathway (amino-acid biosynthesis) in Calocera viscosa TUFC12733.
